38626 (GEMsforTrophicLevels): Cysteine and methionine metabolism
Organism: Phascolarctos cinereus
47 reactions and 56 genes.

1. HMR_3877, EC 3.3.1.1
   H2O + SAH -> adenosine + homocysteine  (cytosol)
   Genes: AHCYL2 or AHCYL1 or ENSPCIG00000023828
   Evidence: PMID 8093102

2. HMR_3879, EC 4.2.1.22
   homocysteine + serine -> H2O + L-cystathionine  (cytosol)
   Genes: CBS
   Evidence: PMID 681363

3. HMR_3881, EC 4.4.1.1
   H2O + L-cystathionine -> 2-oxobutyrate + cysteine + H+ + NH3  (cytosol)
   Genes: CTH
   Evidence: PMID 10212249, 629532

4. HMR_3912, EC 2.6.1.1, 2.6.1.3
   AKG + cysteine <-> glutamate + mercaptopyruvate  (cytosol)
   Genes: GOT2 or GOT1
   Evidence: PMID 7426616, 7719646

5. HMR_5391, EC 2.6.1.5
   4-methylthio-2-oxobutanoic acid + glutamate -> AKG + methionine  (cytosol)
   Genes: TAT

6. HMR_8066, EC 2.6.1.1, 2.6.1.3
   3-sulfopyruvate + glutamate <-> AKG + L-cysteate  (cytosol)
   Genes: GOT2 or GOT1

7. HMR_3875, EC 2.5.1.6
   ATP + H2O + methionine -> Pi + PPi + SAM  (cytosol)
   Genes: MAT2A or MAT1A or MAT2B
   Evidence: PMID 7213623

8. HMR_3919, EC 3.5.1.14
   H2O + N-acetylmethionine <-> acetate + methionine  (cytosol)
   Genes: ACY1
   Evidence: PMID 9518469

9. HMR_5390, EC 1.4.3.2
   H2O + methionine + O2 -> 4-methylthio-2-oxobutanoic acid + H+ + H2O2 + NH3  (cytosol)
   Genes: IL4I1

10. Methionine Transaminase, EC 3.1.1.3
   methionine + pyruvate <-> alanine + 4-Methyl-Thio-Oxo-Butyrate  (cytosol)
   Evidence: PMID 1770796, 3689352, 7848263, 619045

11. Methionine Decarboxylase, EC 3.1.1.3
   H+ + 4-Methyl-Thio-Oxo-Butyrate -> CO2 + 3-Methyl-Thio-Propionate  (cytosol)
   Evidence: PMID 100496, 619045

12. HMR_3928, EC 2.8.1.2
   H+ + mercaptopyruvate + sulfite -> H2S2O3 + pyruvate  (cytosol)
   Genes: ENSPCIG00000011469 or TST or MPST
   Evidence: PMID 1953758, 851908

13. L-Cysteine L-Homocysteine-Lyase (Deaminating), EC 4.4.1.1
   cysteine + H2O <-> H+ + H2S + NH4+ + pyruvate  (cytosol)
   Genes: CTH
   Evidence: PMID 10212249, 629532

14. HMR_4323, EC 4.2.1.22
   H+ + H2S + serine -> cysteine + H2O  (cytosol)
   Genes: CBS
   Evidence: PMID 681363

15. HMR_3995, EC 1.8.1.9
   cystine + H+ + NADPH <-> 2 cysteine + NADP+  (cytosol)
   Genes: ATG9B or TXNRD3 or TXNRD1 or TXNRD2
   Evidence: PMID 18042542

16. L-Cysteine:NAD+ Oxidoreductase;, EC 1.8.1.6
   cystine + H+ + NADH <-> 2 cysteine + NAD+  (cytosol)

17. HMR_4302, EC 4.4.1.1, 4.4.1.8
   cysteine + H2O -> 2 H+ + H2S + NH3 + pyruvate  (cytosol)
   Genes: CTH
   Evidence: PMID 10212249, 629532

18. HMR_8682
   cystine + 2 GSH <-> 2 cysteine + GSSG  (cytosol)

19. HMR_8685
   3-mercaptolactate + cysteine + NAD+ -> 3-mercaptolactate-cysteine-disulfide + H+ + NADH  (cytosol)

20. Formation of Sulfocysteine
   cysteine + H+ + sulfite <-> S-Sulfo-L-Cysteine  (cytosol)
   Evidence: PMID 2621485

21. Formation of Homocystine
   2 GSH + L-Homocystine <-> GSSG + 2 homocysteine  (cytosol)
   Evidence: PMID 6808450, 24302617

22. HMR_3917, EC 2.1.1.13
   5-methyl-THF + homocysteine -> H+ + methionine + THF  (cytosol)
   Genes: MTR
   Evidence: PMID 7961628, 9013615

23. HMR_3920, EC 3.1.1.2
   H2O + homocysteine-thiolactone <-> H+ + homocysteine  (cytosol)
   Genes: LOC110217612 or PON3 or PON1
   Evidence: PMID 12234471, 11226414

24. 3-Mercaptopyruvate:Cyanide Sulfurtransferase, EC 2.8.1.2
   mercaptopyruvate + sulfite -> pyruvate + thiosulfate  (cytosol)
   Genes: ENSPCIG00000011469 or TST or MPST

25. HMR_6518, EC 2.8.1.2
   hydrogen-cyanide + mercaptopyruvate -> H+ + pyruvate + thiocyanate  (cytosol)
   Genes: ENSPCIG00000011469 or TST or MPST

26. HMR_6523, EC 1.11.1.7, 1.2.4.4, 1.8.1.4
   H+ + H2O2 + thiocyanate <-> H2O + hypothiocyanite  (cytosol)
   Genes: DLD or PRDX6 or EPX or LPO or BCKDHA or PXDNL or BCKDHB or PXDN or ENSPCIG00000031405

27. HMR_6519, EC 1.1.1.27
   3-mercaptolactate + NAD+ <-> H+ + mercaptopyruvate + NADH  (cytosol)
   Genes: LOC110221102 or UEVLD or LDHB or LOC110212331 or ENSPCIG00000033691

28. HMR_3922, EC 2.3.1.1
   CoA + H+ + N-acetyl-L-cystathionine <-> acetyl-CoA + L-cystathionine  (mitochondria)
   Genes: NAGS
   Evidence: PMID 7126172

29. HMR_5418, EC 2.3.1.1
   CoA + H+ + N-acetylmethionine <-> acetyl-CoA + methionine  (mitochondria)
   Genes: NAGS
   Evidence: PMID 12594532, 12459178

30. HMR_5419, EC 2.3.1.1
   CoA + H+ + N-acetyl-L-cysteine <-> acetyl-CoA + cysteine  (mitochondria)
   Genes: NAGS
   Evidence: PMID 8898873, 7126172

31. HMR_8684, EC 2.6.1.1
   AKG + cysteine <-> glutamate + mercaptopyruvate  (mitochondria)
   Genes: GOT2

32. HMR_8067, EC 2.6.1.1, 2.6.1.3
   3-sulfopyruvate + glutamate <-> AKG + L-cysteate  (mitochondria)
   Genes: GOT2

33. HMR_4072, EC 2.1.1.37
   DNA + SAM -> DNA-5-methylcytosine + H+ + SAH  (cytosol)
   Genes: ((LOC110214165 or ENSPCIG00000018782 or ENSPCIG00000033373) and DNMT3B) or DNMT3L or TRDMT1 or DNMT3A

34. HMR_5381
   PAPS + thioredoxin -> 2 H+ + oxidized thioredoxin + PAP + sulfite  (cytosol)
   Genes: ENSPCIG00000024742 or ENSPCIG00000035926

35. HMR_5385, EC 5.3.1.23
   methylthioribose-1p -> S-methyl-5-thio-D-ribulose-1-phosphate  (cytosol)
   Genes: MRI1

36. HMR_5386, EC 4.2.1.109
   S-methyl-5-thio-D-ribulose-1-phosphate -> 2,3-diketo-5-methylthiopentyl-1-phosphate + H2O  (cytosol)
   Genes: APIP

37. Acireductone Synthase, EC 3.1.3.77
   2,3-diketo-5-methylthiopentyl-1-phosphate + H2O -> 1,2-dihydroxy-5-(methylthio)pent-1-en-3-one + Pi  (cytosol)
   Genes: ENOPH1
   Evidence: PMID 21749716

38. HMR_5388, EC 1.13.11.53
   1,2-dihydroxy-5-(methylthio)pent-1-en-3-one + O2 -> 3-(methylthio)propionic acid + CO + formate + 2 H+  (cytosol)
   Genes: ADI1

39. Acireductone Dixoygenase 1, EC 1.13.11.54
   1,2-dihydroxy-5-(methylthio)pent-1-en-3-one + O2 -> 4-methylthio-2-oxobutanoic acid + formate + 2 H+  (cytosol)
   Genes: ADI1
   Evidence: PMID 21749716

40. HMR_6520, EC 2.8.1.1
   hydrogen-cyanide + thiosulfate <-> H+ + sulfite + thiocyanate  (mitochondria)
   Genes: ENSPCIG00000011469 or TST or MPST
   Evidence: PMID 1953758, 9070219

41. HMR_4189, EC 1.8.3.1
   H2O + O2 + sulfite -> H2O2 + sulfate  (mitochondria)
   Genes: SUOX
   Evidence: PMID 12763039, 16475804, 17459792

42. HMR_8062
   dehydroalanine + NADPH + PAPS -> L-cysteate + NADP+ + PAP  (cytosol)
   Genes: ENSPCIG00000024742 or ENSPCIG00000035926

43. HMR_8068, EC 1.1.1.37
   (S)-3-sulfolactate + NAD+ <-> 3-sulfopyruvate + H+ + NADH  (cytosol)
   Genes: MDH1B or MDH1

44. HMR_8069, EC 1.1.1.37
   (S)-3-sulfolactate + NAD+ <-> 3-sulfopyruvate + H+ + NADH  (mitochondria)
   Genes: MDH2

45. HMR_8641, EC 2.1.1.37
   DNA + SAM -> DNA-5-methylcytosine + H+ + SAH  (nucleus)
   Genes: ((LOC110214165 or ENSPCIG00000018782 or ENSPCIG00000033373) and DNMT3B) or DNMT3L or TRDMT1 or DNMT3A

46. HMR_8683
   cystine + H2O -> H+ + NH3 + pyruvate + thiocysteine  (cytosol)
   Genes: CTH

47. Hypotaurine Oxidase, Extracellular
   O2 + 2 hypotaurine -> 2 taurine  (extracellular)

Genes: MAT2A, MAT1A, MAT2B, AHCYL2, AHCYL1, ENSPCIG00000023828, CBS, CTH, GOT2, GOT1, MTR, ACY1, LOC110217612, PON3, PON1, NAGS, ENSPCIG00000011469, TST, MPST, ATG9B, TXNRD3, TXNRD1, TXNRD2, LOC110214165, ENSPCIG00000018782, ENSPCIG00000033373, DNMT3B, DNMT3L, TRDMT1, DNMT3A, SUOX, ENSPCIG00000024742, ENSPCIG00000035926, MRI1, APIP, ENOPH1, ADI1, IL4I1, TAT, LOC110221102, UEVLD, LDHB, LOC110212331, ENSPCIG00000033691, DLD, PRDX6, EPX, LPO, BCKDHA, PXDNL, BCKDHB, PXDN, ENSPCIG00000031405, MDH1B, MDH1, MDH2